Isopentenyl diphosphate biosynthesis via DXP pathway in Teichococcus rhizosphaerae

Class: Isoprenoid biosynthesis. Proteins placed by automatic annotation (unreviewed entries).

Sub-pathway: isopentenyl diphosphate from 1-deoxy-D-xylulose 5-phosphate
Step 1 of 6: 1-deoxy-D-xylulose-5-phosphate reductoisomerase (EC 1.1.1.267). Genes: dxr (CR162_03260, A0A2C7AH79)
  2-C-methyl-D-erythritol 4-phosphate + NADP(+) = 1-deoxy-D-xylulose 5-phosphate + NADPH + H(+) [RHEA:13717]
Step 3 of 6: 4-(cytidine 5'-diphospho)-2-C-methyl-D-erythritol kinase (EC 2.7.1.148). Genes: ispE (CR162_20185, A0A2C7A594)
  4-CDP-2-C-methyl-D-erythritol + ATP = 4-CDP-2-C-methyl-D-erythritol 2-phosphate + ADP + H(+) [RHEA:18437]
Step 4 of 6: 2-C-methyl-D-erythritol 2,4-cyclodiphosphate synthase (EC 4.6.1.12); 2-C-methyl-D-erythritol 4-phosphate cytidylyltransferase (EC 2.7.7.60). Genes: ispDF (CR162_01385, A0A2C7AHB7)
  4-CDP-2-C-methyl-D-erythritol 2-phosphate = 2-C-methyl-D-erythritol 2,4-cyclic diphosphate + CMP [RHEA:23864]
  2-C-methyl-D-erythritol 4-phosphate + CTP + H(+) = 4-CDP-2-C-methyl-D-erythritol + diphosphate [RHEA:13429]
Step 5 of 6: (E)-4-hydroxy-3-methylbut-2-enyl-diphosphate synthase (flavodoxin) (EC 1.17.7.3). Genes: ispG (CR162_20415, A0A2C6Z3I8)
  (2E)-4-hydroxy-3-methylbut-2-enyl diphosphate + oxidized [flavodoxin] + H2O + 2 H(+) = 2-C-methyl-D-erythritol 2,4-cyclic diphosphate + reduced [flavodoxin] [RHEA:43604]
Step 6 of 6: 4-hydroxy-3-methylbut-2-enyl diphosphate reductase (EC 1.17.7.4). Genes: ispH (CR162_17505, A0A2C7A7R9)
  isopentenyl diphosphate + 2 oxidized [2Fe-2S]-[ferredoxin] + H2O = (2E)-4-hydroxy-3-methylbut-2-enyl diphosphate + 2 reduced [2Fe-2S]-[ferredoxin] + 2 H(+) [RHEA:24488]
  dimethylallyl diphosphate + 2 oxidized [2Fe-2S]-[ferredoxin] + H2O = (2E)-4-hydroxy-3-methylbut-2-enyl diphosphate + 2 reduced [2Fe-2S]-[ferredoxin] + 2 H(+) [RHEA:24825]
